(R)-mevalonate biosynthesis in Methanobacterium formicicum

Class: Metabolic intermediate biosynthesis. Proteins placed by automatic annotation (unreviewed entries).

Sub-pathway: (R)-mevalonate from acetyl-CoA
Step 3 of 3: hydroxymethylglutaryl-CoA reductase (NADPH) (EC 1.1.1.34). Genes: hmgA (MB9_1621, A0A090I246)
  (R)-mevalonate + 2 NADP(+) + CoA = (3S)-3-hydroxy-3-methylglutaryl-CoA + 2 NADPH + 2 H(+) [RHEA:15989]
